# Protein homeostasis > protein quality control > ER Quality Control (ERQC) machinery > BiP chaperone system > co-chaperone (ERdj3a)

Organism: Micromonas commoda
Source: MapMan bin assignment (PLAZA 5.0)

Genes assigned to this bin (1):
- MCO15G148

Identifier: 19.1.1.2.2
Parent bin: Protein homeostasis > protein quality control > ER Quality Control (ERQC) machinery > BiP chaperone system
